1-deoxy-D-xylulose 5-phosphate biosynthesis in Polynucleobacter aenigmaticus

Class: Metabolic intermediate biosynthesis. Proteins placed by automatic annotation (unreviewed entries).

Sub-pathway: 1-deoxy-D-xylulose 5-phosphate from D-glyceraldehyde 3-phosphate and pyruvate
Step 1 of 1: 1-deoxy-D-xylulose-5-phosphate synthase (EC 2.2.1.7). Genes: dxs (CBI30_00105, A0A254Q1Q4)
  D-glyceraldehyde 3-phosphate + pyruvate + H(+) = 1-deoxy-D-xylulose 5-phosphate + CO2 [RHEA:12605]
